Glutathione metabolism in Methylibium petroleiphilum PM1

Class: Sulfur metabolism. Proteins placed by automatic annotation (unreviewed entries).

Member: glutathione gamma-glutamate hydrolase (EC 3.4.19.13); gamma-glutamyltransferase (EC 2.3.2.2). Genes: Mpe_A3041 (A2SKA5)
  an S-substituted glutathione + H2O = an S-substituted L-cysteinylglycine + L-glutamate [RHEA:59468]
  glutathione + H2O = L-cysteinylglycine + L-glutamate [RHEA:28807]
  an N-terminal (5-L-glutamyl)-[peptide] + an alpha-amino acid = 5-L-glutamyl amino acid + an N-terminal L-alpha-aminoacyl-[peptide] [RHEA:23904]
